Alanine and Aspartate Metabolism in Chloroflexus aurantiacus J 10 fl
Subsystem of EMBL GEMs Chloroflexus aurantiacus J 10 fl, a genome-scale metabolic model of Chloroflexus aurantiacus J 10 fl. It holds 7 reactions and 10 genes.
The model file names no subsystems; reactions are grouped by the subsystem or pathway that their identifiers have in BiGG, VMH, KEGG or MetaCyc, so a group may be only a fragment of its pathway.

1. Alanine racemase (ALAR), EC 5.1.1.1
   L-Alanine ⇌ D-Alanine  (cytosol)
   Genes: YP_001635401.1

2. L-alanine transaminase (ALATA_L), EC 2.6.1.2
   2-Oxoglutarate + L-Alanine ⇌ L-Glutamate + Pyruvate  (cytosol)
   Genes: YP_001634071.1 or YP_001635515.1

3. Aspartate transaminase (ASPTA), EC 2.6.1.1
   2-Oxoglutarate + L-Aspartate ⇌ L-Glutamate + Oxaloacetate  (cytosol)
   Genes: YP_001634071.1 or YP_001635499.1 or YP_001635953.1

4. Aspartate semialdehyde dehydrogenase  irreversible (ASADi), EC 1.2.1.11
   4-Phospho-L-aspartate + H+ + NADPH → L-Aspartate 4-semialdehyde + NADP+ + Phosphate  (cytosol)
   Genes: YP_001633859.1

5. L-asparaginase (ASNN), EC 3.5.1.38
   L-Asparagine + H2O → L-Aspartate + Ammonium  (cytosol)
   Genes: YP_001637084.1 or YP_001637217.1

6. L-aspartate oxidase (ASPO1), EC 1.4.3.2
   L-Aspartate + H2O + O2 → Hydrogen peroxide + Ammonium + Oxaloacetate  (cytosol)
   Genes: YP_001635018.1

7. L-aspartase (ASPT), EC 4.3.1.1
   L-Aspartate → Fumarate + Ammonium  (cytosol)
   Genes: YP_001635060.1